Prostaglandin biosynthesis in Buphagus erythrorhynchus

Class: Lipid metabolism. Proteins placed by automatic annotation (unreviewed entries).

Member: prostaglandin-E synthase (EC 5.3.99.3). Genes: Ptges2 (BUPERY_R07214, A0A7L3H2C2)
  prostaglandin H2 = prostaglandin E2 [RHEA:12893]
  prostaglandin H2 = (12S)-hydroxy-(5Z,8E,10E)-heptadecatrienoate + malonaldehyde [RHEA:48644]
